Heparin biosynthesis in Mytilus galloprovincialis

Class: Glycan metabolism. Proteins placed by automatic annotation (unreviewed entries).

Member: heparosan-N-sulfate-glucuronate 5-epimerase (EC 5.1.3.17). Genes: MGAL_10B029256 (A0A8B6GUF4)
  [heparosan-N-sulfate](n) = [heparan-N-sulfate](n) [RHEA:20197]
Other members. Genes: MGAL_10B074021 (A0A8B6DDE8)
